L-cysteine biosynthesis in Streptomonospora litoralis

Class: Amino-acid biosynthesis. Proteins placed by automatic annotation (unreviewed entries).

Sub-pathway: L-cysteine from L-homocysteine and L-serine
Step 1 of 2: cystathionine beta-synthase (EC 4.2.1.22). Genes: cbs (EKD16_20140, A0A4P6Q8H1)
  L-homocysteine + L-serine = L,L-cystathionine + H2O [RHEA:10112]
